# Lipid metabolism > fatty acid metabolism > mitochondrial fatty acid synthase (mtFAS) system

Organism: Spirodela polyrhiza
Source: MapMan bin assignment (MapMan store resource 545)

Lipid metabolism > fatty acid metabolism > mitochondrial fatty acid synthase (mtFAS) system > acyl carrier protein (mtACP) (3):
- spipo2g0080400
- spipo3g0052600
- spipo6g0053200

Lipid metabolism > fatty acid metabolism > mitochondrial fatty acid synthase (mtFAS) system > phosphopantetheinyl transferase (mtPPT) (1):
spipo12g0055200

Lipid metabolism > fatty acid metabolism > mitochondrial fatty acid synthase (mtFAS) system > malonyl-CoA synthetase (mtMCS) (1):
spipo14g0018000

Lipid metabolism > fatty acid metabolism > mitochondrial fatty acid synthase (mtFAS) system > malonyl-CoA:ACP transacylase (MCAT) (1):
spipo22g0028800

Lipid metabolism > fatty acid metabolism > mitochondrial fatty acid synthase (mtFAS) system > ketoacyl-ACP synthase (mtKAS) (1):
spipo5g0018100

Lipid metabolism > fatty acid metabolism > mitochondrial fatty acid synthase (mtFAS) system > hydroxyacyl-ACP dehydratase (mtHD) (1):
spipo1g0025500

Lipid metabolism > fatty acid metabolism > mitochondrial fatty acid synthase (mtFAS) system > enoyl-ACP reductase (mtER) (1):
spipo23g0030600

Identifier: 5.1.5
Parent bin: Lipid metabolism > fatty acid metabolism
Child terms with annotated genes: Lipid metabolism > fatty acid metabolism > mitochondrial fatty acid synthase (mtFAS) system > acyl carrier protein (mtACP) (3); Lipid metabolism > fatty acid metabolism > mitochondrial fatty acid synthase (mtFAS) system > phosphopantetheinyl transferase (mtPPT) (1); Lipid metabolism > fatty acid metabolism > mitochondrial fatty acid synthase (mtFAS) system > malonyl-CoA synthetase (mtMCS) (1); Lipid metabolism > fatty acid metabolism > mitochondrial fatty acid synthase (mtFAS) system > malonyl-CoA:ACP transacylase (MCAT) (1); Lipid metabolism > fatty acid metabolism > mitochondrial fatty acid synthase (mtFAS) system > ketoacyl-ACP synthase (mtKAS) (1); Lipid metabolism > fatty acid metabolism > mitochondrial fatty acid synthase (mtFAS) system > hydroxyacyl-ACP dehydratase (mtHD) (1); Lipid metabolism > fatty acid metabolism > mitochondrial fatty acid synthase (mtFAS) system > enoyl-ACP reductase (mtER) (1)
